Organism: Raphanus sativus
Source: PlantRegMap
Method: promoter motif matches that lie in conserved elements or pass the FunTFBS conservation filter

Targets with a functional binding site (FunTFBS) (49):
Rsa1.0_00037.1_g00002.1, Rsa1.0_03624.1_g00006.1, Rsa1.0_00237.1_g00012.1, Rsa1.0_00611.1_g00010.1, Rsa1.0_03309.1_g00003.1, Rsa1.0_01082.1_g00001.1, Rsa1.0_03778.1_g00006.1, Rsa1.0_00422.1_g00008.1, Rsa1.0_00004.1_g00003.1, Rsa1.0_00185.1_g00005.1, Rsa1.0_03342.1_g00003.1, Rsa1.0_02466.1_g00007.1, Rsa1.0_00608.1_g00016.1, Rsa1.0_02494.1_g00006.1, Rsa1.0_05507.1_g00001.1, Rsa1.0_00062.1_g00036.1, Rsa1.0_00101.1_g00043.1, Rsa1.0_00816.1_g00008.1, Rsa1.0_00796.1_g00001.1, Rsa1.0_01194.1_g00005.1, Rsa1.0_00834.1_g00009.1, Rsa1.0_00330.1_g00008.1, Rsa1.0_00523.1_g00013.1, Rsa1.0_02365.1_g00007.1, Rsa1.0_01115.1_g00013.1,
Rsa1.0_00119.1_g00030.1, Rsa1.0_00127.1_g00025.1, Rsa1.0_03912.1_g00002.1, Rsa1.0_02029.1_g00008.1, Rsa1.0_01545.1_g00004.1, Rsa1.0_00152.1_g00050.1, Rsa1.0_02400.1_g00008.1, Rsa1.0_00375.1_g00012.1, Rsa1.0_00359.1_g00001.1, Rsa1.0_00181.1_g00014.1, Rsa1.0_00025.1_g00041.1, Rsa1.0_01659.1_g00009.1, Rsa1.0_00566.1_g00001.1, Rsa1.0_05909.1_g00002.1, Rsa1.0_03309.1_g00001.1, Rsa1.0_04000.1_g00001.1, Rsa1.0_03912.1_g00001.1, Rsa1.0_01583.1_g00004.1, Rsa1.0_00611.1_g00009.1, Rsa1.0_00457.1_g00039.1, Rsa1.0_00127.1_g00034.1, Rsa1.0_01176.1_g00003.1, Rsa1.0_03460.1_g00005.1, Rsa1.0_00731.1_g00009.1

Targets with a motif in a conserved element (282):
Rsa1.0_00550.1_g00004.1, Rsa1.0_00911.1_g00005.1, Rsa1.0_01573.1_g00001.1, Rsa1.0_02281.1_g00002.1, Rsa1.0_00291.1_g00023.1, Rsa1.0_00753.1_g00009.1, Rsa1.0_01992.1_g00004.1, Rsa1.0_03139.1_g00003.1, Rsa1.0_00484.1_g00016.1, Rsa1.0_00582.1_g00003.1, Rsa1.0_00336.1_g00022.1, Rsa1.0_00032.1_g00026.1, Rsa1.0_05792.1_g00001.1, Rsa1.0_00121.1_g00005.1, Rsa1.0_00582.1_g00008.1, Rsa1.0_00218.1_g00012.1, Rsa1.0_02387.1_g00006.1, Rsa1.0_00127.1_g00004.1, Rsa1.0_00045.1_g00004.1, Rsa1.0_01591.1_g00012.1, Rsa1.0_01444.1_g00011.1, Rsa1.0_01182.1_g00009.1, Rsa1.0_01028.1_g00001.1, Rsa1.0_04557.1_g00002.1, Rsa1.0_00423.1_g00001.1,
Rsa1.0_00065.1_g00007.1, Rsa1.0_02085.1_g00002.1, Rsa1.0_00161.1_g00004.1, Rsa1.0_02329.1_g00003.1, Rsa1.0_00351.1_g00025.1, Rsa1.0_00474.1_g00005.1, Rsa1.0_01316.1_g00007.1, Rsa1.0_00049.1_g00014.1, Rsa1.0_00706.1_g00025.1, Rsa1.0_01781.1_g00002.1, Rsa1.0_01595.1_g00007.1, Rsa1.0_05700.1_g00001.1, Rsa1.0_02905.1_g00005.1, Rsa1.0_00237.1_g00036.1, Rsa1.0_00048.1_g00044.1, Rsa1.0_00524.1_g00006.1, Rsa1.0_01556.1_g00002.1, Rsa1.0_00347.1_g00018.1, Rsa1.0_01517.1_g00002.1, Rsa1.0_00730.1_g00004.1, Rsa1.0_00434.1_g00012.1, Rsa1.0_00300.1_g00019.1, Rsa1.0_00363.1_g00013.1, Rsa1.0_00014.1_g00023.1, Rsa1.0_05130.1_g00006.1,
Rsa1.0_03077.1_g00006.1, Rsa1.0_00042.1_g00014.1, Rsa1.0_00147.1_g00002.1, Rsa1.0_00699.1_g00003.1, Rsa1.0_02409.1_g00010.1, Rsa1.0_00663.1_g00012.1, Rsa1.0_01696.1_g00013.1, Rsa1.0_03247.1_g00003.1, Rsa1.0_00018.1_g00067.1, Rsa1.0_00879.1_g00007.1, Rsa1.0_02064.1_g00004.1, Rsa1.0_03427.1_g00003.1, Rsa1.0_02807.1_g00007.1, Rsa1.0_00732.1_g00013.1, Rsa1.0_01136.1_g00010.1, Rsa1.0_01046.1_g00005.1, Rsa1.0_03562.1_g00003.1, Rsa1.0_01145.1_g00002.1, Rsa1.0_00079.1_g00038.1, Rsa1.0_00442.1_g00002.1, Rsa1.0_05783.1_g00002.1, Rsa1.0_00639.1_g00013.1, Rsa1.0_00031.1_g00035.1, Rsa1.0_01046.1_g00004.1, Rsa1.0_02389.1_g00006.1,
Rsa1.0_03670.1_g00001.1, Rsa1.0_06570.1_g00003.1, Rsa1.0_03280.1_g00004.1, Rsa1.0_01981.1_g00001.1, Rsa1.0_00628.1_g00003.1, Rsa1.0_05561.1_g00002.1, Rsa1.0_01476.1_g00008.1, Rsa1.0_01029.1_g00023.1, Rsa1.0_00056.1_g00013.1, Rsa1.0_01896.1_g00011.1, Rsa1.0_00011.1_g00009.1, Rsa1.0_00003.1_g00004.1, Rsa1.0_06403.1_g00002.1, Rsa1.0_03225.1_g00003.1, Rsa1.0_00330.1_g00012.1, Rsa1.0_06154.1_g00001.1, Rsa1.0_01182.1_g00014.1, Rsa1.0_01573.1_g00002.1, Rsa1.0_02843.1_g00003.1, Rsa1.0_04288.1_g00003.1, Rsa1.0_04463.1_g00002.1, Rsa1.0_00040.1_g00059.1, Rsa1.0_01884.1_g00004.1, Rsa1.0_00022.1_g00033.1, Rsa1.0_00146.1_g00003.1,
Rsa1.0_01322.1_g00003.1, Rsa1.0_00033.1_g00004.1, Rsa1.0_00424.1_g00004.1, Rsa1.0_01844.1_g00005.1, Rsa1.0_01884.1_g00005.1, Rsa1.0_03863.1_g00005.1, Rsa1.0_00682.1_g00006.1, Rsa1.0_00543.1_g00018.1, Rsa1.0_00027.1_g00058.1, Rsa1.0_05122.1_g00004.1, Rsa1.0_01485.1_g00003.1, Rsa1.0_00553.1_g00010.1, Rsa1.0_00851.1_g00010.1, Rsa1.0_00031.1_g00036.1, Rsa1.0_00031.1_g00031.1, Rsa1.0_00188.1_g00003.1, Rsa1.0_00545.1_g00004.1, Rsa1.0_01909.1_g00005.1, Rsa1.0_00491.1_g00014.1, Rsa1.0_00190.1_g00022.1, Rsa1.0_05906.1_g00003.1, Rsa1.0_00392.1_g00005.1, Rsa1.0_04792.1_g00002.1, Rsa1.0_01866.1_g00006.1, Rsa1.0_00682.1_g00005.1,
Rsa1.0_00034.1_g00006.1, Rsa1.0_00577.1_g00028.1, Rsa1.0_03638.1_g00002.1, Rsa1.0_06545.1_g00003.1, Rsa1.0_00365.1_g00014.1, Rsa1.0_00990.1_g00011.1, Rsa1.0_00374.1_g00023.1, Rsa1.0_01748.1_g00004.1, Rsa1.0_01352.1_g00007.1, Rsa1.0_02473.1_g00008.1, Rsa1.0_00107.1_g00059.1, Rsa1.0_01247.1_g00010.1, Rsa1.0_04487.1_g00003.1, Rsa1.0_02027.1_g00006.1, Rsa1.0_00285.1_g00003.1, Rsa1.0_00033.1_g00005.1, Rsa1.0_00038.1_g00034.1, Rsa1.0_00336.1_g00009.1, Rsa1.0_00151.1_g00022.1, Rsa1.0_02606.1_g00006.1, Rsa1.0_01626.1_g00003.1, Rsa1.0_00198.1_g00027.1, Rsa1.0_00128.1_g00004.1, Rsa1.0_06045.1_g00003.1, Rsa1.0_03388.1_g00004.1,
Rsa1.0_00051.1_g00009.1, Rsa1.0_00194.1_g00002.1, Rsa1.0_01485.1_g00011.1, Rsa1.0_00374.1_g00022.1, Rsa1.0_00522.1_g00006.1, Rsa1.0_01149.1_g00001.1, Rsa1.0_02657.1_g00005.1, Rsa1.0_01819.1_g00007.1, Rsa1.0_00249.1_g00010.1, Rsa1.0_00283.1_g00006.1, Rsa1.0_01049.1_g00004.1, Rsa1.0_01209.1_g00010.1, Rsa1.0_00423.1_g00005.1, Rsa1.0_02931.1_g00008.1, Rsa1.0_00350.1_g00010.1, Rsa1.0_00592.1_g00004.1, Rsa1.0_00395.1_g00006.1, Rsa1.0_06990.1_g00001.1, Rsa1.0_01344.1_g00011.1, Rsa1.0_00016.1_g00035.1, Rsa1.0_03825.1_g00002.1, Rsa1.0_01866.1_g00005.1, Rsa1.0_00066.1_g00010.1, Rsa1.0_00131.1_g00053.1, Rsa1.0_01951.1_g00009.1,
Rsa1.0_02213.1_g00004.1, Rsa1.0_00503.1_g00014.1, Rsa1.0_00049.1_g00013.1, Rsa1.0_00040.1_g00020.1, Rsa1.0_05271.1_g00003.1, Rsa1.0_00046.1_g00015.1, Rsa1.0_02782.1_g00005.1, Rsa1.0_00383.1_g00016.1, Rsa1.0_01476.1_g00007.1, Rsa1.0_00016.1_g00038.1, Rsa1.0_01444.1_g00010.1, Rsa1.0_02218.1_g00001.1, Rsa1.0_04454.1_g00002.1, Rsa1.0_00663.1_g00006.1, Rsa1.0_00556.1_g00016.1, Rsa1.0_00016.1_g00089.1, Rsa1.0_01749.1_g00002.1, Rsa1.0_01182.1_g00013.1, Rsa1.0_01580.1_g00006.1, Rsa1.0_00807.1_g00009.1, Rsa1.0_02374.1_g00003.1, Rsa1.0_00098.1_g00031.1, Rsa1.0_04772.1_g00002.1, Rsa1.0_02671.1_g00002.1, Rsa1.0_04497.1_g00003.1,
Rsa1.0_00040.1_g00019.1, Rsa1.0_00373.1_g00005.1, Rsa1.0_02807.1_g00008.1, Rsa1.0_00009.1_g00019.1, Rsa1.0_02858.1_g00001.1, Rsa1.0_00730.1_g00003.1, Rsa1.0_00300.1_g00020.1, Rsa1.0_02655.1_g00005.1, Rsa1.0_01451.1_g00008.1, Rsa1.0_00293.1_g00006.1, Rsa1.0_03545.1_g00003.1, Rsa1.0_00194.1_g00003.1, Rsa1.0_00414.1_g00018.1, Rsa1.0_03366.1_g00004.1, Rsa1.0_02382.1_g00006.1, Rsa1.0_00344.1_g00021.1, Rsa1.0_01781.1_g00004.1, Rsa1.0_01588.1_g00008.1, Rsa1.0_00216.1_g00005.1, Rsa1.0_00168.1_g00006.1, Rsa1.0_04358.1_g00002.1, Rsa1.0_00208.1_g00007.1, Rsa1.0_01591.1_g00011.1, Rsa1.0_00044.1_g00034.1, Rsa1.0_00886.1_g00015.1,
Rsa1.0_00067.1_g00032.1, Rsa1.0_00596.1_g00003.1, Rsa1.0_01194.1_g00007.1, Rsa1.0_00736.1_g00014.1, Rsa1.0_00165.1_g00009.1, Rsa1.0_00392.1_g00006.1, Rsa1.0_00867.1_g00005.1, Rsa1.0_00952.1_g00005.1, Rsa1.0_00269.1_g00009.1, Rsa1.0_05053.1_g00001.1, Rsa1.0_00858.1_g00004.1, Rsa1.0_00175.1_g00022.1, Rsa1.0_00198.1_g00028.1, Rsa1.0_00128.1_g00010.1, Rsa1.0_00033.1_g00038.1, Rsa1.0_00425.1_g00016.1, Rsa1.0_04055.1_g00002.1, Rsa1.0_00142.1_g00021.1, Rsa1.0_00741.1_g00008.1, Rsa1.0_00208.1_g00003.1, Rsa1.0_01505.1_g00009.1, Rsa1.0_00033.1_g00037.1, Rsa1.0_00173.1_g00040.1, Rsa1.0_01263.1_g00006.1, Rsa1.0_02019.1_g00001.1,
Rsa1.0_00852.1_g00005.1, Rsa1.0_00362.1_g00004.1, Rsa1.0_00067.1_g00033.1, Rsa1.0_02248.1_g00002.1, Rsa1.0_01134.1_g00010.1, Rsa1.0_00373.1_g00011.1, Rsa1.0_01543.1_g00001.1, Rsa1.0_00032.1_g00006.1, Rsa1.0_01749.1_g00003.1, Rsa1.0_00593.1_g00021.1, Rsa1.0_00384.1_g00019.1, Rsa1.0_01249.1_g00016.1, Rsa1.0_00925.1_g00002.1, Rsa1.0_00550.1_g00003.1, Rsa1.0_00014.1_g00022.1, Rsa1.0_00976.1_g00004.1, Rsa1.0_00008.1_g00064.1, Rsa1.0_00280.1_g00005.1, Rsa1.0_01251.1_g00003.1, Rsa1.0_02983.1_g00001.1, Rsa1.0_00281.1_g00001.1, Rsa1.0_01458.1_g00008.1, Rsa1.0_03738.1_g00005.1, Rsa1.0_02010.1_g00005.1, Rsa1.0_06975.1_g00002.1,
Rsa1.0_04564.1_g00002.1, Rsa1.0_00576.1_g00006.1, Rsa1.0_01844.1_g00006.1, Rsa1.0_00157.1_g00023.1, Rsa1.0_00706.1_g00011.1, Rsa1.0_01601.1_g00003.1, Rsa1.0_06013.1_g00002.1

Regulon: Rsa1.0_01963.1_g00001.1 targets
